Thiamine diphosphate biosynthesis in Microbacterium pygmaeum

Class: Cofactor biosynthesis. Proteins placed by automatic annotation (unreviewed entries).

Sub-pathway: thiamine diphosphate from thiamine phosphate
Step 1 of 1: thiamine-phosphate kinase (EC 2.7.4.16). Genes: thiL (SAMN04489810_2255, A0A1G8A3J7)
  thiamine phosphate + ATP = thiamine diphosphate + ADP [RHEA:15913]
